UDP-N-acetyl-alpha-D-glucosamine biosynthesis in Pseudoalteromonas phenolica

Class: Nucleotide-sugar biosynthesis. Proteins placed by automatic annotation (unreviewed entries).

Sub-pathway: UDP-N-acetyl-alpha-D-glucosamine from N-acetyl-alpha-D-glucosamine 1-phosphate
Step 1 of 1: UDP-N-acetylglucosamine diphosphorylase (EC 2.7.7.23); glucosamine-1-phosphate N-acetyltransferase (EC 2.3.1.157). Genes: glmU (PP2015_3361, A0A0S2K680)
  N-acetyl-alpha-D-glucosamine 1-phosphate + UTP + H(+) = UDP-N-acetyl-alpha-D-glucosamine + diphosphate [RHEA:13509]
  alpha-D-glucosamine 1-phosphate + acetyl-CoA = N-acetyl-alpha-D-glucosamine 1-phosphate + CoA + H(+) [RHEA:13725]
